# Alas1
Organism: Mus musculus (translated from human by orthology)
Evidence: text mining, prediction, high-throughput screens or automatic expansion of pathway diagrams; not curated as such by hand
Identifier: Q8VC19
Protein name: 5-aminolevulinate synthase, non-specific, mitochondrial

Text-mined or predicted regulation:
- E2f4 (Transcription factor E2F4) regulates transcription of Alas1 [HTRIdb, PAZAR, DoRothEA confidence D; PMID 17531812]
- Egr1 (Early growth response protein 1) induces transcription of Alas1 [ExTRI, PAZAR, DoRothEA confidence D; PMID 21044876]
- Nr1h4 (Bile acid receptor) induces transcription of Alas1 [ExTRI, GEREDB; PMID 17975826]
- Nr5a1 (Steroidogenic factor 1) induces transcription of Alas1 [ExTRI; PMID 23024262]
- Nr5a2 induces transcription of Alas1 [ExTRI; PMID 23024262]
- Transcription factors without a cited paper, each regulates transcription of Alas1: Cebpa, E2f1, Ets1, Foxa1, Gata2, Gata3, Sox2, Tfap2c [PAZAR, DoRothEA confidence D]; Hnf4a [HOCOMOCO, JASPAR, PAZAR, DoRothEA confidence C]; Lyl1 [ReMap, DoRothEA confidence D]; Nr4a1 [HOCOMOCO, ReMap, DoRothEA confidence C]; Nrf1 [ENCODE-proximal]